Protein lipoylation via endogenous pathway in Palleronia sediminis

Class: Protein modification. Proteins placed by automatic annotation (unreviewed entries).

Sub-pathway: protein N(6)-(lipoyl)lysine from octanoyl-[acyl-carrier-protein]
Step 1 of 2: lipoyl(octanoyl) transferase (EC 2.3.1.181). Genes: lipB (E2L08_06340, A0A4R6ADW7)
  octanoyl-[ACP] + L-lysyl-[protein] = N(6)-octanoyl-L-lysyl-[protein] + holo-[ACP] + H(+) [RHEA:17665]
Step 2 of 2: lipoyl synthase (EC 2.8.1.8). Genes: lipA (E2L08_13590, A0A4R6A1Q7), lipA (E2L08_03155, A0A4R6ANX1)
  [[Fe-S] cluster scaffold protein carrying a second [4Fe-4S](2+) cluster] + N(6)-octanoyl-L-lysyl-[protein] + 2 oxidized [2Fe-2S]-[ferredoxin] + 2 S-adenosyl-L-methionine + 4 H(+) = [[Fe-S] cluster scaffold protein] + N(6)-[(R)-dihydrolipoyl]-L-lysyl-[protein] + 4 Fe(3+) + 2 hydrogen sulfide + 2 5'-deoxyadenosine + 2 L-methionine + 2 reduced [2Fe-2S]-[ferredoxin] [RHEA:16585]
